Organism: Streptococcus infantis ATCC 700779. Proteins placed by automatic annotation (unreviewed entries).

Sub-pathway: D-tagatose 6-phosphate from D-galactose 6-phosphate
Step 1 of 1: galactose-6-phosphate isomerase (EC 5.3.1.26). Genes: lacB (HMPREF9423_0916, E8K0A3), lacA (HMPREF9423_0917, E8K0A4)
  aldehydo-D-galactose 6-phosphate = keto-D-tagatose 6-phosphate [RHEA:13033]

Pathway: D-galactose 6-phosphate degradation (carbohydrate metabolism) in Streptococcus infantis ATCC 700779.
